L-kynurenine degradation in Pisolithus tinctorius Marx 270

Class: Amino-acid degradation. Proteins placed by automatic annotation (unreviewed entries).

Sub-pathway: L-alanine and anthranilate from L-kynurenine
Step 1 of 1: kynureninase (EC 3.7.1.3). Genes: BNA5 (M404DRAFT_999167, A0A0C3P090)
  3-hydroxy-L-kynurenine + H2O = 3-hydroxyanthranilate + L-alanine + H(+) [RHEA:25143]
  L-kynurenine + H2O = anthranilate + L-alanine + H(+) [RHEA:16813]
